# LOC103833552 targets

Organism: Brassica rapa
Source: PlantRegMap
Method: promoter motif matches that lie in conserved elements or pass the FunTFBS conservation filter

Targets with a functional binding site (FunTFBS) (115):
LOC103850472, LOC103829785, LOC103830132, LOC103856010, LOC103830498, LOC103841352, LOC103834045, LOC103851275, LOC103831466, LOC103858142, LOC103872972, LOC103842681, LOC103840514, LOC103868918, LOC103839128, LOC103834418, LOC103862348, LOC103847275, LOC103835443, LOC103850168, LOC103845587, LOC103836758, LOC103866925, LOC103856083, LOC103834795,
LOC103831562, LOC103849563, LOC103830866, LOC103863108, LOC103874692, LOC103867300, LOC103840372, LOC103865857, LOC103834515, LOC103848177, LOC103832067, LOC103843446, LOC103855477, LOC103852818, LOC103854475, LOC103836993, LOC103851172, LOC103844070, LOC103839650, LOC103856027, LOC103850997, LOC103869216, LOC103870012, LOC103849737, LOC103827805,
LOC103856204, LOC103856580, LOC103830660, LOC103843452, LOC103847750, LOC103870246, LOC103874324, LOC103834114, LOC103850471, LOC103874109, LOC103859716, LOC103831919, LOC103854297, LOC103872681, LOC103831244, LOC103845589, LOC103846755, LOC103833763, LOC103851092, LOC103835421, LOC103866241, LOC103863107, LOC103870665, LOC103837557, LOC103871940,
LOC103867527, LOC103864398, LOC103871989, LOC103835646, LOC103843445, LOC103838346, LOC103830067, LOC103845296, LOC103868915, LOC103831242, LOC103844079, LOC103829428, LOC103836152, LOC103872306, LOC103844627, LOC103847837, LOC103873124, LOC103831556, LOC103872035, LOC103861451, LOC103872679, LOC103840371, LOC103865529, LOC103861700, LOC103832307,
LOC103868543, LOC103856714, LOC103857207, LOC103870411, LOC103845616, LOC103829229, LOC103843774, LOC103832483, LOC103838720, LOC103827691, LOC103867140, LOC103850744, LOC103871343, LOC103844918, LOC103867142

Targets with a motif in a conserved element (467):
LOC103249159, LOC103827753, LOC103827894, LOC103827935, LOC103827971, LOC103828088, LOC103828124, LOC103828624, LOC103828643, LOC103828941, LOC103829130, LOC103829351, LOC103829395, LOC103829558, LOC103829792, LOC103829847, LOC103829956, LOC103829958, LOC103829994, LOC103830319, LOC103830472, LOC103830553, LOC103830590, LOC103830603, LOC103830625,
LOC103830628, LOC103830987, LOC103831003, LOC103831110, LOC103831112, LOC103831192, LOC103831307, LOC103831342, LOC103831347, LOC103831355, LOC103831513, LOC103831560, LOC103831578, LOC103831595, LOC103831614, LOC103831784, LOC103831819, LOC103831864, LOC103832045, LOC103832161, LOC103832335, LOC103832453, LOC103832530, LOC103832603, LOC103832917,
LOC103833019, LOC103833095, LOC103833231, LOC103833396, LOC103833546, LOC103833688, LOC103833741, LOC103833745, LOC103833989, LOC103834054, LOC103834245, LOC103834266, LOC103834350, LOC103834396, LOC103834419, LOC103834471, LOC103834635, LOC103834741, LOC103834941, LOC103835035, LOC103835077, LOC103835132, LOC103835221, LOC103835264, LOC103835288,
LOC103835339, LOC103835390, LOC103835470, LOC103835527, LOC103835621, LOC103835663, LOC103835760, LOC103835807, LOC103835827, LOC103835859, LOC103835873, LOC103836007, LOC103836038, LOC103836259, LOC103836346, LOC103836347, LOC103836372, LOC103836460, LOC103836663, LOC103836694, LOC103836702, LOC103836837, LOC103837145, LOC103837253, LOC103837358,
LOC103837466, LOC103837581, LOC103837608, LOC103837688, LOC103837847, LOC103837919, LOC103838348, LOC103838361, LOC103838624, LOC103838776, LOC103839096, LOC103839212, LOC103839367, LOC103839376, LOC103839568, LOC103839980, LOC103840128, LOC103840391, LOC103840411, LOC103840412, LOC103840710, LOC103841047, LOC103841057, LOC103841058, LOC103841081,
LOC103841159, LOC103841161, LOC103841415, LOC103841487, LOC103841893, LOC103841913, LOC103841949, LOC103842055, LOC103842066, LOC103842082, LOC103842191, LOC103842278, LOC103842441, LOC103842702, LOC103842825, LOC103842858, LOC103842939, LOC103842981, LOC103842992, LOC103843015, LOC103843116, LOC103843267, LOC103843356, LOC103843362, LOC103843669,
LOC103843697, LOC103843744, LOC103843775, LOC103843916, LOC103844017, LOC103844198, LOC103844239, LOC103844513, LOC103845137, LOC103845281, LOC103845297, LOC103845370, LOC103845561, LOC103845598, LOC103845631, LOC103845635, LOC103845768, LOC103845776, LOC103845784, LOC103846147, LOC103846299, LOC103846300, LOC103846397, LOC103846400, LOC103846403,
LOC103846404, LOC103846416, LOC103846423, LOC103846583, LOC103846596, LOC103846694, LOC103846695, LOC103846729, LOC103846730, LOC103846900, LOC103846941, LOC103847087, LOC103847190, LOC103847286, LOC103847376, LOC103847505, LOC103847506, LOC103847680, LOC103847691, LOC103848273, LOC103848356, LOC103848409, LOC103848925, LOC103849153, LOC103849461,
LOC103849564, LOC103850182, LOC103850321, LOC103850322, LOC103850484, LOC103850528, LOC103850659, LOC103850671, LOC103850733, LOC103850924, LOC103851005, LOC103851098, LOC103851252, LOC103851301, LOC103851494, LOC103851502, LOC103851524, LOC103851595, LOC103851722, LOC103851803, LOC103851900, LOC103852116, LOC103852159, LOC103852292, LOC103852484,
LOC103852564, LOC103852670, LOC103852743, LOC103852768, LOC103852907, LOC103852929, LOC103853006, LOC103853143, LOC103853201, LOC103853418, LOC103853956, LOC103854225, LOC103854259, LOC103854391, LOC103854594, LOC103854882, LOC103854954, LOC103855066, LOC103855134, LOC103855136, LOC103855253, LOC103855498, LOC103855543, LOC103855561, LOC103855586,
LOC103855720, LOC103855751, LOC103855850, LOC103855851, LOC103855867, LOC103855884, LOC103855929, LOC103855957, LOC103856028, LOC103856162, LOC103856353, LOC103856482, LOC103856689, LOC103856771, LOC103856779, LOC103856885, LOC103856956, LOC103857323, LOC103857348, LOC103857483, LOC103857666, LOC103857670, LOC103857750, LOC103857786, LOC103857840,
LOC103857966, LOC103858136, LOC103858143, LOC103858219, LOC103858257, LOC103858443, LOC103858457, LOC103858556, LOC103858608, LOC103858781, LOC103858848, LOC103858933, LOC103859132, LOC103859158, LOC103859223, LOC103859239, LOC103859638, LOC103859861, LOC103860284, LOC103860551, LOC103860601, LOC103860694, LOC103860743, LOC103860759, LOC103860885,
LOC103860923, LOC103860926, LOC103860982, LOC103860993, LOC103861041, LOC103861107, LOC103861354, LOC103861486, LOC103861552, LOC103861554, LOC103861617, LOC103861650, LOC103861671, LOC103861705, LOC103862338, LOC103862345, LOC103862368, LOC103862449, LOC103862481, LOC103862502, LOC103862788, LOC103862789, LOC103862915, LOC103862966, LOC103863064,
LOC103863072, LOC103863085, LOC103863135, LOC103863183, LOC103863267, LOC103863555, LOC103863920, LOC103863998, LOC103864007, LOC103864184, LOC103864267, LOC103864386, LOC103864661, LOC103864750, LOC103864762, LOC103865287, LOC103865437, LOC103865475, LOC103865577, LOC103865639, LOC103865709, LOC103865891, LOC103865897, LOC103865920, LOC103866145,
LOC103866497, LOC103866575, LOC103866679, LOC103866785, LOC103866916, LOC103867133, LOC103867135, LOC103867149, LOC103867244, LOC103867288, LOC103867315, LOC103867350, LOC103867395, LOC103867450, LOC103867481, LOC103867586, LOC103867607, LOC103867635, LOC103867770, LOC103867954, LOC103868196, LOC103868344, LOC103868345, LOC103868491, LOC103868920,
LOC103869097, LOC103869098, LOC103869116, LOC103869161, LOC103869314, LOC103869406, LOC103869481, LOC103869615, LOC103869652, LOC103869859, LOC103869875, LOC103870071, LOC103870073, LOC103870352, LOC103870363, LOC103870372, LOC103870409, LOC103870588, LOC103870596, LOC103870817, LOC103870900, LOC103870973, LOC103870976, LOC103871018, LOC103871151,
LOC103871601, LOC103871626, LOC103871627, LOC103871852, LOC103871913, LOC103871995, LOC103872272, LOC103872315, LOC103872390, LOC103872470, LOC103872474, LOC103872527, LOC103872538, LOC103872539, LOC103872559, LOC103872594, LOC103872606, LOC103872895, LOC103872901, LOC103873032, LOC103873348, LOC103873476, LOC103873556, LOC103873576, LOC103873649,
LOC103873771, LOC103873800, LOC103873837, LOC103873838, LOC103873912, LOC103873979, LOC103874162, LOC103874327, LOC103874350, LOC103874363, LOC103874364, LOC103874406, LOC103874443, LOC103874481, LOC103874518, LOC103874562, LOC103874586, LOC103874695, LOC103874960, LOC103875052, LOC103875090, LOC103875118, LOC103875206, LOC103875207, LOC103875233,
LOC103875237, LOC103875238, LOC103875248, LOC103875273, TRNAD-GUC, TRNAE-CUC, TRNAG-CCC, TRNAG-GCC, TRNAH-GUG, TRNAI-GAU, TRNAI-UAU, TRNAL-CAG, TRNAM-CAU, TRNAN-GUU, TRNAP-UGG, TRNAS-GCU, TRNAV-GAC

Product: calmodulin-binding transcription activator 5
